A KEGG organism pathway
Organism: Mycolicibacter minnesotensis (Prokaryotes > Bacteria > Actinomycetota > Mycolicibacter)
The steps and any description are KEGG's general ones. This genome's genes are matched to them by orthology.

## Genes
* MMIN_14560: N-acetylmuramoyl-L-alanine amidase [K01448; EC 3.5.1.28]
* MMIN_14800: N-acetylmuramoyl-L-alanine amidase [K01448; EC 3.5.1.28]
* MMIN_17450: N-acetylmuramoyl-L-alanine amidase [K01448; EC 3.5.1.28]
* htrA (MMIN_28260): serine protease HtrA [K04771; EC 3.4.21.107]
* ppiA (MMIN_17640): peptidyl-prolyl cis-trans isomerase A [K03767; EC 5.2.1.8]

This pathway is Cationic antimicrobial peptide (CAMP) resistance - Mycolicibacter minnesotensis.
KEGG pathway mmin01503
Class: Human Diseases > Drug resistance: antimicrobial

Cationic antimicrobial peptides (CAMPs) play an important role in host defense against microbial infection and are key components of the innate immune response. These are found among all classes of life ranging from prokaryotes to humans. In addition to the natural peptides, thousands of synthetic variants have been produced. CAMPs weaken the integrity of the bacterial inner and outer membranes and subsequently kill bacterial cells. On the other hand, bacteria have developed a number of mechanisms against CAMPs. These resistance mechanisms include decreased affinity to CAMPs by substitution of anionic cell surface constituents with cationic molecules; biosynthesis and crosslinking of cell envelope components; external trapping mechanisms that bind or neutralize the CAMPs by direct secretion of proteins, or the release of CAMPs binding molecules from the host cell surface; membrane efflux pumps; and production of peptidases.
